A KEGG organism pathway
Organism: Eutypa lata (Eukaryotes > Fungi > Ascomycetes > Sordariomycetes)
Projected from a reference pathway through KEGG orthologs, so not all of it need apply to this organism.
Only part of this genome's gene assignments is listed here.

Interactions and regulation (reference wiring, genes placed by orthology):
  Sirolimus (JAN/USAN/INN) is linked to UCREL1_5008 [MTOR] (relation type not given).
  UCREL1_2085 [PBS2] activates UCREL1_8815 [P38] by phosphorylation.
  UCREL1_8815 [P38] indirectly activates UCREL1_10065 [CSNK2A]/UCREL1_12 [CSNK2B].
  UCREL1_11628 [MKK1_2] activates UCREL1_729 [MAPK7] by phosphorylation.
  UCREL1_6065 [FIS1] activates UCREL1_3784 [DNM1L].
  The complex of UCREL1_2143 [MDM10] + UCREL1_8450 [MDM12] activates UCREL1_3784 [DNM1L].

Genes:
  UCREL1_9125: putative phosphatidylinositol-4-phosphate 5-kinase its3 protein [K00889; EC 2.7.1.68]
  UCREL1_6135: putative dna polymerase gamma protein [K02332; EC 2.7.7.7]
  UCREL1_10065: putative casein kinase ii subunit alpha protein [K03097; EC 2.7.11.1]
  UCREL1_12: putative casein kinase ii beta subunit protein [K03115]
  UCREL1_8815: putative mitogen-activated protein kinase protein [K04441; EC 2.7.11.24]
  UCREL1_729: putative map kinase protein [K04464; EC 2.7.11.24]
  UCREL1_5008: putative phosphatidylinositol 3-kinase tor2 protein [K07203; EC 2.7.11.1]
  UCREL1_10756: putative ulk ulk protein kinase protein [K08269; EC 2.7.11.1]
  UCREL1_11628: putative map kinase kinase protein [K08294; EC 2.7.12.2]
  UCREL1_2085: putative map kinase kinase pbs2 protein [K11227; EC 2.7.12.2]
  UCREL1_11687: putative ubiquitin c-terminal hydrolase protein [K11841; EC 3.4.19.12]
  UCREL1_3784: putative dynamin-related protein [K17065; EC 3.6.5.5]
  UCREL1_8450: putative mitochondrial inheritance component mdm12 protein [K17765]
  UCREL1_2143: putative mitochondrial inheritance component mdm10 protein [K17774]
  UCREL1_3559: putative mitochondrial distribution and morphology protein 38 protein [K17800]
  UCREL1_6065: putative mitochondrial membrane fission protein [K17969]
  UCREL1_5813: putative protein phosphatase 2c domain containing protein [K19708; EC 3.1.3.16, 3.1.3.43]

This pathway is Mitophagy - yeast - Eutypa lata.
KEGG pathway ela04139
Class: Cellular Processes > Transport and catabolism
